Pyrimidine degradation in Microterricola viridarii ERGS5 02

Genome GCF_001542775.1 (Actinomycetota); 7 of 7 orthologous groups present.

- SsuD, Pyrimidine monooxygenase RutA (COG2141; EC 1.14.99.46): AWU67_RS00135 (WP_067225353.1, 359 aa), AWU67_RS00260 (WP_067225395.1, 344 aa), AWU67_RS04170 (WP_067232123.1, 267 aa), AWU67_RS07530 (WP_067227476.1, 347 aa), AWU67_RS07900 (WP_082716846.1, 741 aa), AWU67_RS09025 (WP_067228069.1, 383 aa), AWU67_RS09045 (WP_067228077.1, 301 aa), AWU67_RS10100 (WP_067232566.1, 308 aa), AWU67_RS10470 (WP_067228649.1, 371 aa), AWU67_RS13610 (WP_067230129.1, 337 aa), AWU67_RS13620 (WP_067230136.1, 341 aa), AWU67_RS14365 (WP_067230541.1, 352 aa), AWU67_RS15845 (WP_067231306.1, 323 aa), AWU67_RS15860 (WP_067231311.1, 343 aa), AWU67_RS15890 (WP_067231320.1, 324 aa), AWU67_RS15985 (WP_067231368.1, 338 aa)
  (1) uracil + FMNH2 + NADH + O2 = (Z)-3-ureidoacrylate + FMN + NAD(+) + H2O + H(+). (2) thymine + FMNH2 + NADH + O2 = (Z)-2-methylureidoacrylate + FMN + NAD(+) + H2O + H(+)
- PncA, Ureidoacrylate amidohydrolase (COG1335; EC 3.5.1.110): AWU67_RS09970 (WP_067228436.1, 186 aa), AWU67_RS11445 (WP_067229060.1, 194 aa)
  (1) (Z)-3-ureidoacrylate + H2O + H(+) = (Z)-3-aminoacrylate + NH4(+) + CO2. (2) (Z)-2-methylureidoacrylate + H2O + H(+) = (Z)-2-methylaminoacrylate + NH4(+) + CO2
- RidA, Enamine deaminase RidA (COG0251; EC 3.5.99.10): AWU67_RS06255 (WP_067232235.1, 137 aa), AWU67_RS10125 (WP_067228497.1, 127 aa), AWU67_RS11565 (WP_067229110.1, 156 aa), AWU67_RS12425 (WP_067229524.1, 134 aa), AWU67_RS13630 (WP_067230142.1, 135 aa), AWU67_RS15910 (WP_067231332.1, 134 aa), AWU67_RS16275 (WP_067231519.1, 128 aa), AWU67_RS16695 (WP_067231742.1, 157 aa)
  (1) 2-iminobutanoate + H2O = 2-oxobutanoate + NH4(+). (2) 2-iminopropanoate + H2O = pyruvate + NH4(+)
- NfnB, Malonic semialdehyde reductase (COG0778; EC 1.1.1.298): AWU67_RS10935 (WP_067228825.1, 193 aa), AWU67_RS15645 (WP_067231208.1, 196 aa), AWU67_RS15915 (WP_067231334.1, 204 aa)
  3-hydroxypropanoate + NADP(+) = 3-oxopropanoate + NADPH + H(+)
- YdfG, 3-hydroxy acid dehydrogenase (COG4221; 1.1.1.298;EC 1.1.1.381): AWU67_RS02380 (WP_067226292.1, 268 aa)
  3-hydroxypropanoate + NADP(+) = 3-oxopropanoate + NADPH + H(+); L-allo-threonine + NADP(+) = aminoacetone + CO2 + NADPH
- RutF, NADH-flavin reductase (COG1853; EC 1.5.1.42): AWU67_RS07315 (WP_082716834.1, 171 aa), AWU67_RS09075 (WP_129586672.1, 202 aa), AWU67_RS14740 (WP_234407275.1, 177 aa)
  FMNH2 + NAD(+) = FMN + NADH + 2 H(+)
- UraA, Xanthine/uracil permease (COG2233): AWU67_RS03755 (WP_067226819.1, 424 aa)
